D-glycero-D-manno-heptose 7-phosphate biosynthesis in Desulfocapsa sulfexigens DSM 10523

Class: Carbohydrate biosynthesis. Proteins placed by automatic annotation (unreviewed entries).

Sub-pathway: D-glycero-alpha-D-manno-heptose 7-phosphate and D-glycero-beta-D-manno-heptose 7-phosphate from sedoheptulose 7-phosphate
Step 1 of 1: D-sedoheptulose-7-phosphate isomerase (EC 5.3.1.28). Genes: gmhA (UWK_00453, M1P5T9)
  2 D-sedoheptulose 7-phosphate = D-glycero-alpha-D-manno-heptose 7-phosphate + D-glycero-beta-D-manno-heptose 7-phosphate [RHEA:27489]
